One subsystem of EMBL GEMs Runella slithyformis DSM 19594, a genome-scale metabolic model of Runella slithyformis DSM 19594: 112 reactions and 96 genes.
The model file names no subsystems; reactions are grouped by the subsystem or pathway that their identifiers have in BiGG, VMH, KEGG or MetaCyc, so a group may be only a fragment of its pathway.

1. 4-amino-4-deoxychorismate synthase, EC 2.6.1.85
   Chorismate + L-Glutamine → 4-amino-4-deoxychorismate + L-Glutamate  (cytosol)
   Genes: WP_013926526.1

2. 4-aminobenzoate synthase, EC 4.1.3.38
   4-amino-4-deoxychorismate → 4-Aminobenzoate + H+ + Pyruvate  (cytosol)
   Genes: WP_013926526.1 or WP_013931039.1

3. Dihydropteroate synthase, EC 2.5.1.15
   4-Aminobenzoate + 6-hydroxymethyl-dihydropterin pyrophosphate → Dihydropteroate + Diphosphate  (cytosol)
   Genes: WP_013930982.1

4. Dihydrofolate synthase, EC 6.3.2.17
   ATP + Dihydropteroate + L-Glutamate → ADP + 7,8-Dihydrofolate + H+ + Phosphate  (cytosol)
   Genes: WP_013930184.1

5. Dihydrofolate reductase, EC 1.5.1.3
   7,8-Dihydrofolate + H+ + NADPH ⇌ NADP+ + 5,6,7,8-Tetrahydrofolate  (cytosol)
   Genes: WP_013928375.1

6. 1-deoxy-D-xylulose 5-phosphate synthase, EC 2.2.1.7
   Glyceraldehyde 3-phosphate + H+ + Pyruvate → CO2 + 1-deoxy-D-xylulose 5-phosphate  (cytosol)
   Genes: WP_041342188.1

7. 1-deoxy-D-xylulose reductoisomerase, EC 1.1.1.267
   1-deoxy-D-xylulose 5-phosphate + H+ + NADPH → 2-C-methyl-D-erythritol 4-phosphate + NADP+  (cytosol)
   Genes: WP_013930985.1

8. 2-C-methyl-D-erythritol 4-phosphate cytidylyltransferase, EC 2.7.7.60
   2-C-methyl-D-erythritol 4-phosphate + CTP + H+ → 4-(cytidine 5'-diphospho)-2-C-methyl-D-erythritol + Diphosphate  (cytosol)
   Genes: WP_013927333.1

9. 4-(cytidine 5'-diphospho)-2-C-methyl-D-erythritol kinase, EC 2.7.1.148
   4-(cytidine 5'-diphospho)-2-C-methyl-D-erythritol + ATP → 2-phospho-4-(cytidine 5'-diphospho)-2-C-methyl-D-erythritol + ADP + H+  (cytosol)
   Genes: WP_013925856.1

10. 2-C-methyl-D-erythritol 2,4-cyclodiphosphate synthase, EC 4.6.1.12
   2-phospho-4-(cytidine 5'-diphospho)-2-C-methyl-D-erythritol → 2-C-methyl-D-erythritol 2,4-cyclodiphosphate + CMP  (cytosol)
   Genes: WP_013930110.1

11. Pyridoxine 5'-phosphate synthase
   1-deoxy-D-xylulose 5-phosphate + NAD+ + O-Phospho-4-hydroxy-L-threonine → CO2 + H+ + 2 H2O + NADH + Pyridoxine 5'-phosphate + Phosphate  (cytosol)
   Genes: WP_013930672.1 or (WP_013926367.1 and WP_013930672.1)

12. Pyridoxine 5'-phosphate oxidase, EC 1.4.3.5
   O2 + Pyridoxine 5'-phosphate → Hydrogen peroxide + Pyridoxal 5'-phosphate  (cytosol)
   Genes: WP_013930194.1 or WP_041343616.1

13. D-alanine transaminase
   D-Alanine + Pyridoxal 5'-phosphate → Pyridoxamine 5'-phosphate + Pyruvate  (cytosol)
   Genes: WP_013927233.1

14. Hypothetical enyme, EC 3.1.3.74
   H2O + Pyridoxamine 5'-phosphate → Phosphate + Pyridoxamine  (cytosol)
   Genes: WP_013929417.1

15. Pyridoxamine 5'-phosphate oxidase, EC 1.4.3.5
   H2O + O2 + Pyridoxamine 5'-phosphate → Hydrogen peroxide + Ammonium + Pyridoxal 5'-phosphate  (cytosol)
   Genes: WP_013930194.1 or WP_041343616.1

16. Alanine transaminase
   L-Alanine + Pyridoxal 5'-phosphate → Pyridoxamine 5'-phosphate + Pyruvate  (cytosol)
   Genes: WP_013927233.1

17. Pyridoxal 5-phosphate phosphatase, EC 3.1.3.74
   H2O + Pyridoxal 5'-phosphate → Phosphate + Pyridoxal  (cytosol)
   Genes: WP_013929417.1

18. Pyridoxal kinase, EC 2.7.1.35
   ATP + Pyridoxal → ADP + H+ + Pyridoxal 5'-phosphate  (cytosol)

19. Pyridoxine 5-phosphate phosphatase, EC 3.1.3.74
   H2O + Pyridoxine 5'-phosphate → Phosphate + Pyridoxine  (cytosol)
   Genes: WP_013929417.1

20. Glutamyl-tRNA synthetase, EC 6.1.1.24
   ATP + L-Glutamate + TRNA (Glu) → AMP + L-Glutamyl-tRNA(Glu) + Diphosphate  (cytosol)
   Genes: WP_013927910.1

21. Glutamyl-tRNA reductase, EC 1.2.1.70
   L-Glutamyl-tRNA(Glu) + H+ + NADPH → L-Glutamate 1-semialdehyde + NADP+ + TRNA (Glu)  (cytosol)
   Genes: WP_013927360.1

22. Glutamate-1-semialdehyde aminotransferase, EC 5.4.3.8
   L-Glutamate 1-semialdehyde ⇌ 5-Amino-4-oxopentanoate  (cytosol)
   Genes: WP_013926307.1

23. Porphobilinogen synthase, EC 4.2.1.24
   2 5-Amino-4-oxopentanoate → H+ + 2 H2O + Porphobilinogen  (cytosol)
   Genes: WP_013927242.1

24. Hydroxymethylbilane synthase, EC 4.3.1.8
   H2O + 4 Porphobilinogen → Hydroxymethylbilane + 4 Ammonium  (cytosol)
   Genes: WP_013928237.1

25. Uroporphyrinogen-III synthase, EC 4.2.1.75
   Hydroxymethylbilane → H2O + Uroporphyrinogen III  (cytosol)
   Genes: WP_013928251.1

26. Uroporphyrinogen methyltransferase, EC 2.1.1.107
   2 S-Adenosyl-L-methionine + Uroporphyrinogen III → 2 S-Adenosyl-L-homocysteine + Dihydrosirohydrochlorin + H+  (cytosol)
   Genes: WP_013926842.1 or WP_013928251.1

27. Sirohydrochlorin dehydrogenase (NAD), EC 1.3.1.76
   Dihydrosirohydrochlorin + NAD+ → H+ + NADH + Sirohydrochlorin  (cytosol)
   Genes: WP_013926842.1 or WP_013928251.1

28. Sirohydrochlorin ferrochelatase, EC 4.99.1.4
   Fe2+ + Sirohydrochlorin → 3 H+ + Siroheme  (cytosol)
   Genes: WP_013926842.1 or WP_013928251.1

29. Uroporphyrinogen decarboxylase (uroporphyrinogen III), EC 4.1.1.37
   4 H+ + Uroporphyrinogen III → 4 CO2 + Coproporphyrinogen III  (cytosol)
   Genes: WP_013927198.1

30. Coproporphyrinogen oxidase (O2 required), EC 1.3.3.3
   Coproporphyrinogen III + 2 H+ + O2 → 2 CO2 + 2 H2O + Protoporphyrinogen IX  (cytosol)
   Genes: WP_013927339.1 or WP_013930208.1

31. Protoporphyrinogen oxidase (aerobic), EC 1.3.3.4
   1.5 O2 + Protoporphyrinogen IX → 3 H2O + Protoporphyrin  (cytosol)
   Genes: WP_013928713.1

32. Ferrochelatase, EC 4.99.1.1
   Fe2+ + Protoporphyrin → 2 H+ + Protoheme  (cytosol)
   Genes: WP_013928051.1

33. Heme O synthase, EC 2.5.1.-
   Farnesyl diphosphate + H2O + Protoheme → Heme O + Diphosphate  (cytosol)
   Genes: WP_013928668.1

34. Oxygen Independent coproporphyrinogen-III oxidase, EC 1.3.99.22
   2 S-Adenosyl-L-methionine + Coproporphyrinogen III → 2 CO2 + 2 5'-Deoxyadenosine + 2 L-Methionine + Protoporphyrinogen IX  (cytosol)
   Genes: WP_013930824.1

35. 5'-deoxyadenosine nuclosidase
   5'-Deoxyadenosine + H2O → 5'-deoxyribose + Adenine  (cytosol)
   Genes: WP_013927452.1

36. O-Phospho-4-hydroxy-L-threonine:2-oxoglutarate aminotransferase, EC 2.6.1.52
   L-Glutamate + 2-Oxo-3-hydroxy-4-phosphobutanoate ⇌ 2-Oxoglutarate + O-Phospho-4-hydroxy-L-threonine  (cytosol)
   Genes: WP_013927841.1 or WP_013931178.1

37. 2-oxoglutarate decarboxylase, EC 4.1.1.71
   2-Oxoglutarate + H+ + Thiamine diphosphate → CO2 + Succinate semialdehyde-thiamin diphosphate anion  (cytosol)
   Genes: WP_013925956.1

38. 2-succinyl-6-hydroxy-2,4-cyclohexadiene 1-carboxylate synthase
   Isochorismate + Succinate semialdehyde-thiamin diphosphate anion → 2-Succinyl-6-hydroxy-2,4-cyclohexadiene-1-carboxylate + Pyruvate + Thiamine diphosphate  (cytosol)
   Genes: WP_013925956.1

39. O-succinylbenzoate-CoA synthase, EC 4.2.1.113
   2-Succinyl-6-hydroxy-2,4-cyclohexadiene-1-carboxylate → H2O + O-Succinylbenzoate  (cytosol)
   Genes: WP_013925990.1

40. O-succinylbenzoate-CoA ligase, EC 6.2.1.26
   ATP + CoA + O-Succinylbenzoate → AMP + Diphosphate + O-Succinylbenzoyl-CoA  (cytosol)
   Genes: WP_013926762.1

41. Naphthoate synthase, EC 4.1.3.36
   O-Succinylbenzoyl-CoA → CoA + 1,4-Dihydroxy-2-naphthoate  (cytosol)
   Genes: WP_013929390.1

42. 1,4-dihydroxy-2-naphthoate octaprenyltransferase
   1,4-Dihydroxy-2-naphthoate + All-trans-Octaprenyl diphosphate → 2-Demethylmenaquinone 8 + CO2 + H+ + Diphosphate  (cytosol)
   Genes: WP_041342309.1

43. S-adenosylmethione:2-demethylmenaquinone methyltransferase
   2-Demethylmenaquinone 8 + S-Adenosyl-L-methionine → S-Adenosyl-L-homocysteine + H+ + Menaquinone 8  (cytosol)
   Genes: WP_013925957.1 or WP_013927267.1

44. 1,4-dihydroxy-2-naphthoate octaprenyltransferase, EC 2.5.1.74
   1,4-Dihydroxy-2-naphthoate + H+ + All-trans-Octaprenyl diphosphate → 2-Demethylmenaquinol 8 + CO2 + Diphosphate  (cytosol)
   Genes: WP_041342309.1

45. S-adenosylmethione:2-demthylmenaquinole methyltransferase (menaquinone 8), EC 2.1.1.163
   2-Demethylmenaquinol 8 + S-Adenosyl-L-methionine → S-Adenosyl-L-homocysteine + H+ + Menaquinol 8  (cytosol)
   Genes: WP_013925957.1 or WP_013927267.1 or WP_013927460.1

46. 4-Hydroxy-L-threonine synthase, EC 4.2.3.1
   H2O + O-Phospho-4-hydroxy-L-threonine → 4-Hydroxy-L-threonine + Phosphate  (cytosol)
   Genes: WP_013925978.1

47. 4-Hydroxy-L-threonine kinase, EC 2.7.1
   4-Hydroxy-L-threonine + ATP → ADP + H+ + O-Phospho-4-hydroxy-L-threonine  (cytosol)

48. Aspartate 1-decarboxylase, EC 4.1.1.15
   L-Aspartate + H+ → Beta-Alanine + CO2  (cytosol)
   Genes: WP_013926330.1 or WP_013926674.1

49. Pantothenate synthase, EC 6.3.2.1
   Beta-Alanine + ATP + (R)-Pantoate → AMP + H+ + (R)-Pantothenate + Diphosphate  (cytosol)
   Genes: WP_013926673.1

50. Pantothenate kinase, EC 2.7.1.33
   ATP + (R)-Pantothenate → D-4'-Phosphopantothenate + ADP + H+  (cytosol)
   Genes: WP_013927599.1 or WP_013927830.1 or WP_013929838.1

51. L-aspartate oxidase, EC 1.4.3.16
   L-Aspartate + O2 → H+ + Hydrogen peroxide + Iminoaspartate  (cytosol)

52. Quinolinate synthase, EC 2.5.1.72
   Dihydroxyacetone phosphate + Iminoaspartate → 2 H2O + Phosphate + Quinolinate  (cytosol)
   Genes: WP_013929383.1

53. Nicotinate-nucleotide diphosphorylase (carboxylating), EC 2.4.2.19
   2 H+ + 5-Phospho-alpha-D-ribose 1-diphosphate + Quinolinate → CO2 + Nicotinate D-ribonucleotide + Diphosphate  (cytosol)
   Genes: WP_013929752.1

54. Chorismate pyruvate lyase, EC 4.1.3.40
   Chorismate → 4-Hydroxybenzoate + Pyruvate  (cytosol)
   Genes: WP_013926527.1

55. Cyclic pyranopterin monophosphate synthase, EC 4.1.99.18
   GTP + H2O → Cyclic pyranopterin monophosphate + Diphosphate  (cytosol)

56. Molybdopterin synthase
   Cyclic pyranopterin monophosphate + Cu2+ + 2 MoaD Protein with thiocarboxylate → 5 H+ + 2 MoaD Protein with carboxylate + Molybdopterin  (cytosol)

57. Molybdopterin synthase sulfurylase
   ATP + H+ + MoaD Protein with carboxylate → MoaD Protein with bound AMP + Diphosphate  (cytosol)

58. MoaD sulfuration (nadh, assumed)
   IscS with bound sulfur + MoaD Protein with bound AMP + NADH → AMP + IscS sulfur acceptor protein + MoaD Protein with thiocarboxylate + NAD+  (cytosol)

59. ISC Cysteine desulfuration
   L-Cysteine + IscS sulfur acceptor protein → L-Alanine + IscS with bound sulfur  (cytosol)
   Genes: WP_013927348.1 or WP_013930860.1

60. Molybdopterin adenylyltransferase, EC 2.7.7.75
   ATP + H+ + Molybdopterin → Adenylated molybdopterin + Diphosphate  (cytosol)
   Genes: WP_013930123.1

61. Bis-molybdenum cofactor synthase
   Molybdenum cofactor + Adenylated molybdopterin → AMP + Bis-molybdenum cofactor + Cu2+  (cytosol)
   Genes: WP_052308945.1

62. Bis-molybdopterin guanine dinucleotide synthase (single GDP)
   Bis-molybdenum cofactor + GTP + H+ → Bis-molybdopterin mono-guanine dinucleotide + Diphosphate  (cytosol)
   Genes: WP_013927888.1

63. Bis-molybdopterin guanine dinucleotide synthase
   Bis-molybdopterin mono-guanine dinucleotide + GTP + H+ → Bis-molybdopterin guanine dinucleotide + Diphosphate  (cytosol)
   Genes: WP_013927888.1

64. Molybdenum cofactor synthase
   2 H+ + Molybdate + Adenylated molybdopterin → AMP + Cu2+ + H2O + Molybdenum cofactor  (cytosol)
   Genes: WP_052308945.1

65. 3,4-Dihydroxy-2-butanone-4-phosphate synthase, EC 4.1.99.12
   D-Ribulose 5-phosphate → 3,4-dihydroxy-2-butanone 4-phosphate + Formate + H+  (cytosol)
   Genes: WP_013927824.1

66. Riboflavin synthase, EC 2.5.1.78
   4-(1-D-Ribitylamino)-5-aminouracil + 3,4-dihydroxy-2-butanone 4-phosphate → 6,7-Dimethyl-8-(1-D-ribityl)lumazine + 2 H2O + Phosphate  (cytosol)
   Genes: WP_013927623.1 or WP_013927750.1

67. Riboflavin synthase, EC 2.5.1.9
   2 6,7-Dimethyl-8-(1-D-ribityl)lumazine → 4-(1-D-Ribitylamino)-5-aminouracil + Riboflavin  (cytosol)
   Genes: WP_013927750.1

68. Riboflavin kinase, EC 2.7.1.26
   ATP + Riboflavin → ADP + FMN + H+  (cytosol)
   Genes: WP_013930741.1 or WP_041341532.1

69. FMN adenylyltransferase, EC 2.7.7.2
   ATP + FMN + H+ → FAD + Diphosphate  (cytosol)
   Genes: WP_041341532.1

70. FMN reductase, EC 1.5.1.42
   FMN + H+ + NADH → Reduced FMN + NAD+  (cytosol)
   Genes: WP_013927351.1 or WP_013928620.1

71. 1-hydroxy-2-methyl-2-(E)-butenyl 4-diphosphate reductase (dmpp), EC 1.17.1.2
   H+ + 1-hydroxy-2-methyl-2-(E)-butenyl 4-diphosphate + NADH → Dimethylallyl diphosphate + H2O + NAD+  (cytosol)
   Genes: WP_013928658.1

72. Dimethylallyltranstransferase, EC 2.5.1.1
   Dimethylallyl diphosphate + Isopentenyl diphosphate → Geranyl diphosphate + Diphosphate  (cytosol)
   Genes: WP_013928597.1 or WP_013928792.1

73. Geranyltranstransferase, EC 2.5.1.10
   Geranyl diphosphate + Isopentenyl diphosphate → Farnesyl diphosphate + Diphosphate  (cytosol)
   Genes: WP_013928597.1 or WP_013928792.1

74. Octaprenyl pyrophosphate synthase, EC 2.5.1.90
   Farnesyl diphosphate + 5 Isopentenyl diphosphate → All-trans-Octaprenyl diphosphate + 5 Diphosphate  (cytosol)
   Genes: WP_013928792.1

75. Undecaprenyl diphosphate synthase, EC 2.5.1, 2.5.1.31, 2.5.1.
   Farnesyl diphosphate + 8 Isopentenyl diphosphate → 8 Diphosphate + Undecaprenyl diphosphate  (cytosol)
   Genes: WP_013928085.1

76. Erythrose 4-phosphate dehydrogenase, EC 1.2.1.72
   D-Erythrose 4-phosphate + H2O + NAD+ ⇌ 4-Phospho-D-erythronate + 2 H+ + NADH  (cytosol)

77. Erythronate 4-phosphate (4per) dehydrogenase, EC 1.1.1.290
   4-Phospho-D-erythronate + NAD+ ⇌ H+ + NADH + 2-Oxo-3-hydroxy-4-phosphobutanoate  (cytosol)
   Genes: WP_013930671.1

78. GDP diphosphokinase, EC 2.7.6.5
   ATP + GDP → AMP + H+ + Guanosine 3',5'-bis(diphosphate)  (cytosol)
   Genes: WP_013929252.1

79. Guanosine-3',5'-bis(diphosphate) 3'-diphosphatase, EC 3.1.7.2
   H2O + Guanosine 3',5'-bis(diphosphate) → GDP + Diphosphate  (cytosol)
   Genes: WP_013926794.1 or WP_013929252.1

80. Glutathione oxidoreductase, EC 1.8.1.7
   Oxidized glutathione + H+ + NADPH ⇌ 2 Reduced glutathione + NADP+  (cytosol)

81. Formaldehyde glutathione ligase (spontaneous), EC 4.4.1.22
   Formaldehyde + Reduced glutathione ⇌ Hydroxymethylglutathione  (cytosol)
   Genes: none (spontaneous)

82. Formaldehyde dehydrogenase, EC 1.1.1, 1.1.1.284
   Hydroxymethylglutathione + NAD+ ⇌ S-Formylglutathione + H+ + NADH  (cytosol)
   Genes: WP_013929260.1

83. S-Formylglutathione hydralase, EC 3.1.2.12
   S-Formylglutathione + H2O → Formate + Reduced glutathione + H+  (cytosol)
   Genes: WP_013926241.1 or WP_013926748.1

84. Glutathione hydralase (periplasmic), EC 3.4.19, 3.4.19.13
   Reduced glutathione + H2O → Cys-Gly + L-Glutamate  (periplasm)
   Genes: WP_013927176.1

85. GTP cyclohydrolase I, EC 3.5.4.16
   GTP + H2O → 2-Amino-4-hydroxy-6-(erythro-1,2,3-trihydroxypropyl)dihydropteridine triphosphate + Formate + H+  (cytosol)
   Genes: WP_013930832.1

86. Dihydroneopterin triphosphate pyrophosphatase, EC 3.6.1.67
   2-Amino-4-hydroxy-6-(erythro-1,2,3-trihydroxypropyl)dihydropteridine triphosphate + H2O → Dihydroneopterin monophosphate + H+ + Diphosphate  (cytosol)
   Genes: WP_013927819.1 or WP_013929437.1 or WP_013930593.1 or WP_013930816.1

87. Dihydroneopterin monophosphate dephosphorylase, EC 3.6.1.-
   Dihydroneopterin monophosphate + H2O → Dihydroneopterin + Phosphate  (cytosol)
   Genes: WP_013930593.1 or WP_013930816.1

88. Dihydroneopterin aldolase reversible, EC 4.1.2.25
   Dihydroneopterin ⇌ 6-hydroxymethyl dihydropterin + Glycolaldehyde  (cytosol)
   Genes: WP_013927032.1 or WP_013928105.1

89. 6-hydroxymethyl-dihydropterin pyrophosphokinase, EC 2.7.6.3
   6-hydroxymethyl dihydropterin + ATP → 6-hydroxymethyl-dihydropterin pyrophosphate + AMP + H+  (cytosol)
   Genes: WP_013928734.1

90. GTP cyclohydrolase II (25drapp), EC 3.5.4.25
   GTP + 3 H2O → 2,5-Diamino-6-(ribosylamino)-4-(3H)-pyrimidinone 5'-phosphate + Formate + 2 H+ + Diphosphate  (cytosol)
   Genes: WP_013927824.1

91. Diaminohydroxyphosphoribosylaminopryrimidine deaminase (25drapp), EC 3.5.4.26
   2,5-Diamino-6-(ribosylamino)-4-(3H)-pyrimidinone 5'-phosphate + H+ + H2O → 5-Amino-6-(5'-phosphoribosylamino)uracil + Ammonium  (cytosol)
   Genes: WP_013928850.1

92. 5-amino-6-(5-phosphoribosylamino)uracil reductase, EC 1.1.1.193
   5-Amino-6-(5'-phosphoribosylamino)uracil + H+ + NADPH → 5-Amino-6-(5'-phosphoribitylamino)uracil + NADP+  (cytosol)
   Genes: WP_013928850.1 or (WP_013927623.1 and WP_013927750.1)

93. Pyrimidine phosphatase, EC 3.1.3.-
   5-Amino-6-(5'-phosphoribitylamino)uracil + H2O → 4-(1-D-Ribitylamino)-5-aminouracil + Phosphate  (cytosol)
   Genes: WP_013927623.1 and WP_013927750.1

94. GTP diphosphokinase, EC 2.7.6.5
   ATP + GTP → AMP + Guanosine 3'-diphosphate 5'-triphosphate + H+  (cytosol)
   Genes: WP_013929252.1

95. Guanosine 3'-diphosphate 5'-triphosphate 3'-diphosphatase, EC 3.1.7.2
   Guanosine 3'-diphosphate 5'-triphosphate + H2O → GTP + Diphosphate  (cytosol)
   Genes: WP_013926794.1 or WP_013929252.1

96. Isochorismate synthase, EC 5.4.4.2
   Chorismate ⇌ Isochorismate  (cytosol)
   Genes: WP_013926163.1

97. 1-hydroxy-2-methyl-2-(E)-butenyl 4-diphosphate reductase (ipdp), EC 1.17.1.2
   H+ + 1-hydroxy-2-methyl-2-(E)-butenyl 4-diphosphate + NADH → H2O + Isopentenyl diphosphate + NAD+  (cytosol)
   Genes: WP_013928658.1

98. 3-methyl-2-oxobutanoate hydroxymethyltransferase, EC 2.1.2.11
   3-Methyl-2-oxobutanoate + H2O + 5,10-Methylenetetrahydrofolate → 2-Dehydropantoate + 5,6,7,8-Tetrahydrofolate  (cytosol)
   Genes: WP_041340106.1

99. 2-dehydropantoate 2-reductase, EC 1.1.1.169
   2-Dehydropantoate + H+ + NADPH → NADP+ + (R)-Pantoate  (cytosol)

100. NAD diphosphatase, EC 3.6.1.9
   H2O + NAD+ → AMP + 2 H+ + NMN  (cytosol)
   Genes: WP_013929036.1 or WP_013929042.1

101. Nicotinamide-nucleotide adenylyltransferase, EC 2.7.7.18
   ATP + H+ + NMN → NAD+ + Diphosphate  (cytosol)
   Genes: WP_013926486.1

102. NAD kinase, EC 2.7.1.23
   ATP + NAD+ → ADP + H+ + NADP+  (cytosol)
   Genes: WP_013927946.1

103. NAD synthase (nh3), EC 6.3.1.5
   ATP + Deamino-NAD+ + Ammonium → AMP + H+ + NAD+ + Diphosphate  (cytosol)
   Genes: WP_013928242.1

104. Nmn hydrolysis, EC 3.1.3.5
   H2O + NMN → Phosphate + N Ribosylnicotinamide C11H15N2O5  (extracellular space)
   Genes: WP_013930831.1

105. Nicotinamidase, EC 3.5.1.19
   H2O + Nicotinamide → Nicotinate + Ammonium  (cytosol)

106. Phosphopantothenoylcysteine decarboxylase, EC 4.1.1.36
   N-((R)-4-Phosphopantothenoyl)-L-cysteine + H+ → CO2 + Pantetheine 4'-phosphate  (cytosol)
   Genes: WP_013929883.1

107. Pantetheine-phosphate adenylyltransferase, EC 2.7.7.3
   ATP + H+ + Pantetheine 4'-phosphate → Dephospho-CoA + Diphosphate  (cytosol)
   Genes: WP_013929439.1

108. Dephospho-CoA kinase, EC 2.7.1.24
   ATP + Dephospho-CoA → ADP + CoA + H+  (cytosol)
   Genes: WP_013928867.1

109. Thiamine kinase, EC 2.7.1.89
   ATP + Thiamin → ADP + H+ + Thiamin monophosphate  (cytosol)

110. Thiamine-phosphate kinase, EC 2.7.4.16
   ATP + Thiamin monophosphate → ADP + Thiamine diphosphate  (cytosol)
   Genes: WP_013927732.1

111. Iron-sulfur cluster damage (peroxide, spontaneous)
   2 [4Fe-4S] iron-sulfur cluster + 2 H+ + Hydrogen peroxide → 2 [3Fe-4S] damaged iron-sulfur cluster + 2 Fe3+ + 2 H2O  (cytosol)
   Genes: none (spontaneous)

112. Iron-sulfur cluster repair
   [3Fe-4S] damaged iron-sulfur cluster + Fe2+ → [4Fe-4S] iron-sulfur cluster  (cytosol)
   Genes: WP_013926325.1

Genes: WP_013925978.1, WP_013927452.1, WP_013926526.1, WP_013931039.1, WP_013927233.1, WP_013925957.1, WP_013927267.1, WP_013927460.1, WP_013928850.1, WP_013927623.1, WP_013927750.1, WP_013926330.1, WP_013926674.1, WP_052308945.1, WP_013927888.1, WP_013925856.1, WP_013926527.1, WP_013927339.1, WP_013930208.1, WP_013930824.1, WP_013927824.1, WP_013928375.1, WP_013930184.1, WP_041342309.1, WP_013927032.1, WP_013928105.1, WP_013930982.1, WP_013928597.1, WP_013928792.1, WP_013928658.1, WP_013930593.1, WP_013930816.1, WP_013927819.1, WP_013929437.1, WP_013928867.1, WP_013930985.1, WP_041342188.1, WP_013929260.1, WP_013928051.1, WP_013926325.1, WP_041341532.1, WP_013927351.1, WP_013928620.1, WP_013926307.1, WP_013929252.1, WP_013926794.1, WP_013927360.1, WP_013927910.1, WP_013927176.1, WP_013930832.1, WP_013928668.1, WP_013928237.1, WP_013928734.1, WP_013929417.1, WP_013926163.1, WP_013927348.1, WP_013930860.1, WP_013930110.1, WP_013927333.1, WP_041340106.1, WP_013930123.1, WP_013929036.1, WP_013929042.1, WP_013927946.1, WP_013928242.1, WP_013926486.1, WP_013930831.1, WP_013929752.1, WP_013929390.1, WP_013927841.1, WP_013931178.1, WP_013925956.1, WP_013926673.1, WP_013930194.1, WP_041343616.1, WP_013930672.1, WP_013926367.1, WP_013930671.1, WP_013927599.1, WP_013927830.1, WP_013929838.1, WP_013927242.1, WP_013929883.1, WP_013928713.1, WP_013929439.1, WP_013929383.1, WP_013930741.1, WP_013926241.1, WP_013926748.1, WP_013926842.1, WP_013928251.1, WP_013926762.1, WP_013925990.1, WP_013927732.1, WP_013928085.1, WP_013927198.1

Subsystem: Cofactor and Prosthetic Group Biosynthesis